Glycolysis in Shimwellia blattae DSM 4481 NBRC 105725
Subsystem of EMBL GEMs Shimwellia blattae DSM 4481 NBRC 105725, a genome-scale metabolic model of Shimwellia blattae DSM 4481 NBRC 105725. It holds 3 reactions and 4 genes.
The model file names no subsystems; reactions are grouped by the subsystem or pathway that their identifiers have in BiGG, VMH, KEGG or MetaCyc, so a group may be only a fragment of its pathway.

- ATP + 2 H+ + 2-Dehydro-D-gluconate => ADP + 6-Phospho-2-dehydro-D-gluconate in the cytosol. Dehydrogluconokinase (EC 2.7.1.13), encoded by WP_002440666.1.
- Nicotinamide adenine dinucleotide phosphate - reduced + 6-Phospho-2-dehydro-D-gluconate <=> 6-Phospho-D-gluconate + 2 H+ + Nicotinamide adenine dinucleotide phosphate in the cytosol. Phosphogluconate 2 dehydrogenase (EC 1.1.1.43), encoded by WP_002439104.1.
- Flavin adenine dinucleotide oxidized [cytosol] + D-Gluconate [periplasm] <=> Flavin adenine dinucleotide reduced [cytosol] + 2-Dehydro-D-gluconate [periplasm]. GADktpp (EC 1.1.99.3), encoded by WP_002442815.1 and WP_002442817.1.

Genes: WP_002440666.1, WP_002442815.1, WP_002442817.1, WP_002439104.1